Pyridoxal 5'-phosphate biosynthesis in Anaerosacchariphilus polymeriproducens

Class: Cofactor biosynthesis. Proteins placed by automatic annotation (unreviewed entries).

Member: pyridoxal 5'-phosphate synthase (glutamine hydrolyzing) (EC 4.3.3.6). Genes: pdxS (DWV06_15290, A0A371ASW8)
  aldehydo-D-ribose 5-phosphate + D-glyceraldehyde 3-phosphate + L-glutamine = pyridoxal 5'-phosphate + L-glutamate + phosphate + 3 H2O + H(+) [RHEA:31507]
Member: pyridoxal 5'-phosphate synthase (glutamine hydrolyzing) (EC 4.3.3.6); glutaminase (EC 3.5.1.2). Genes: pdxT (DWV06_15295, A0A371AST5)
  aldehydo-D-ribose 5-phosphate + D-glyceraldehyde 3-phosphate + L-glutamine = pyridoxal 5'-phosphate + L-glutamate + phosphate + 3 H2O + H(+) [RHEA:31507]
  L-glutamine + H2O = L-glutamate + NH4(+) [RHEA:15889]
